Organism: Flagellimonas sediminis. Proteins placed by automatic annotation (unreviewed entries).

Sub-pathway: sn-glycerol 3-phosphate from glycerol
Step 1 of 1: glycerol kinase (EC 2.7.1.30). Genes: glpK (GTK07_00085, A0A6I5KLM4)
  glycerol + ATP = sn-glycerol 3-phosphate + ADP + H(+) [RHEA:21644]

Pathway: glycerol degradation via glycerol kinase pathway (polyol metabolism) in Flagellimonas sediminis.
